Organism: Eubacterium barkeri. Proteins placed by automatic annotation (unreviewed entries).

Sub-pathway: IMP from 5-formamido-1-(5-phospho-D-ribosyl)imidazole-4-carboxamide
Step 1 of 1: IMP cyclohydrolase (EC 3.5.4.10); phosphoribosylaminoimidazolecarboxamide formyltransferase (EC 2.1.2.3). Genes: purH (SAMN04488579_11080, A0A1H3FID6)
  IMP + H2O = 5-formamido-1-(5-phospho-D-ribosyl)imidazole-4-carboxamide [RHEA:18445]
  (6R)-10-formyltetrahydrofolate + 5-amino-1-(5-phospho-beta-D-ribosyl)imidazole-4-carboxamide = 5-formamido-1-(5-phospho-D-ribosyl)imidazole-4-carboxamide + (6S)-5,6,7,8-tetrahydrofolate [RHEA:22192]

Sub-pathway: N(1)-(5-phospho-D-ribosyl)glycinamide from 5-phospho-alpha-D-ribose 1-diphosphate
Step 1 of 2: amidophosphoribosyltransferase (EC 2.4.2.14). Genes: SAMN04488579_1078 (A0A1H3EDE3), purF (SAMN04488579_11083, A0A1H3FKL6)
  5-phospho-beta-D-ribosylamine + L-glutamate + diphosphate = 5-phospho-alpha-D-ribose 1-diphosphate + L-glutamine + H2O [RHEA:14905]
Step 2 of 2: phosphoribosylamine--glycine ligase (EC 6.3.4.13). Genes: purD (SAMN04488579_11079, A0A1H3FII2)
  5-phospho-beta-D-ribosylamine + glycine + ATP = N(1)-(5-phospho-beta-D-ribosyl)glycinamide + ADP + phosphate + H(+) [RHEA:17453]

Sub-pathway: N(2)-formyl-N(1)-(5-phospho-D-ribosyl)glycinamide from N(1)-(5-phospho-D-ribosyl)glycinamide (10-formyl THF route)
Step 1 of 1: phosphoribosylglycinamide formyltransferase 1 (EC 2.1.2.2). Genes: purN (SAMN04488579_11081, A0A1H3FHY2)
  N(1)-(5-phospho-beta-D-ribosyl)glycinamide + (6R)-10-formyltetrahydrofolate = N(2)-formyl-N(1)-(5-phospho-beta-D-ribosyl)glycinamide + (6S)-5,6,7,8-tetrahydrofolate + H(+) [RHEA:15053]

Sub-pathway: 5-amino-1-(5-phospho-D-ribosyl)imidazole from N(2)-formyl-N(1)-(5-phospho-D-ribosyl)glycinamide
Step 2 of 2: phosphoribosylformylglycinamidine cyclo-ligase (EC 6.3.3.1). Genes: purM (SAMN04488579_11082, A0A1H3FJV0)
  2-formamido-N(1)-(5-O-phospho-beta-D-ribosyl)acetamidine + ATP = 5-amino-1-(5-phospho-beta-D-ribosyl)imidazole + ADP + phosphate + H(+) [RHEA:23032]

Sub-pathway: 5-amino-1-(5-phospho-D-ribosyl)imidazole-4-carboxylate from 5-amino-1-(5-phospho-D-ribosyl)imidazole (N5-CAIR route)
Step 2 of 2: 5-(carboxyamino)imidazole ribonucleotide mutase (EC 5.4.99.18). Genes: purE (SAMN04488579_11085, A0A1H3FKV3)
  5-carboxyamino-1-(5-phospho-D-ribosyl)imidazole + H(+) = 5-amino-1-(5-phospho-D-ribosyl)imidazole-4-carboxylate [RHEA:13193]

Sub-pathway: 5-amino-1-(5-phospho-D-ribosyl)imidazole-4-carboxamide from 5-amino-1-(5-phospho-D-ribosyl)imidazole-4-carboxylate
Step 1 of 2: phosphoribosylaminoimidazolesuccinocarboxamide synthase (EC 6.3.2.6). Genes: purC (SAMN04488579_11084, A0A1H3FI32)
  5-amino-1-(5-phospho-D-ribosyl)imidazole-4-carboxylate + L-aspartate + ATP = (2S)-2-[5-amino-1-(5-phospho-beta-D-ribosyl)imidazole-4-carboxamido]succinate + ADP + phosphate + 2 H(+) [RHEA:22628]
Step 2 of 2: adenylosuccinate lyase (EC 4.3.2.2). Genes: SAMN04488579_10510 (A0A1H3DHL9)
  (2S)-2-[5-amino-1-(5-phospho-beta-D-ribosyl)imidazole-4-carboxamido]succinate = 5-amino-1-(5-phospho-beta-D-ribosyl)imidazole-4-carboxamide + fumarate [RHEA:23920]
  N(6)-(1,2-dicarboxyethyl)-AMP = fumarate + AMP [RHEA:16853]

Pathway: IMP biosynthesis via de novo pathway (purine metabolism) in Eubacterium barkeri.
